Oncogene Induced Senescence

Organism: Danio rerio
Source: Reactome R-DRE-2559585

Inferred computationally, by protein orthology, from the curated human pathway; names of forms and residue numbers follow that pathway's proteins.

Parent pathway: Cellular Senescence

PMID: 18365017, 14729966, 26105537, 9824166, 15572696, 11782450, 10722742, 20534573, 9704925, 7588608, 11234019, 8319905, 8259215, 20583212, 27812880, 12839923, 11883935, 8552081, 10733595, 9529249, 22336108, 8521522

Steps, following the curated links (steps without a link are placed after those that make their inputs):

Reaction 1: MAPKs phosphorylate ETS1 and ETS2
ETS2 + ATP => ADP + phospho-ets2
Compartment: nucleoplasm
Enzyme or catalyst: p-T,Y MAPK dimers, protein serine/threonine kinase activity (EC 2.7.11.-)
Where:
  phospho-ets2: with O-phospho-L-threonine at 72
  p-T,Y MAPK dimers = any of p-T202, Y204 MAPK3 dimer, p-Y185,Y187 MAPK1 dimer
  p-T202, Y204 MAPK3 dimer = complex of 2 p-T202,Y204-MAPK3 (mapk3)
  p-T202,Y204-MAPK3 (mapk3): with O-phospho-L-threonine at 202, O4'-phospho-L-tyrosine at 204
  p-Y185,Y187 MAPK1 dimer = complex of 2 p-T185,Y187-MAPK1 (mapk1)
  p-T185,Y187-MAPK1 (mapk1): with O-phospho-L-threonine at 185, O4'-phospho-L-tyrosine at 187
PMID: 15572696, 11782450, 10358095, 20534573, 8552081
Follows, from another pathway: p-T,Y MAPKs dimerize (in Frs2-mediated activation)
Followed by: step 2

Reaction 2: ID1 sequesters ETS2
ID1 + phospho-ets2 => p-T72-ETS2:ID1
Compartment: nucleoplasm
Where:
  p-T72-ETS2:ID1 = complex of ID1, phospho-ets2
PMID: 11234019

Reaction 3: Association of INK4 family proteins with CDK4/6
CDK4,CDK6 + CDKN2B => CDK4,CDK6:INK4
Compartment: cytosol
Where:
  CDK4,CDK6 = any of CDK4, CDK6
  CDK4,CDK6:INK4 = complex of CDK4,CDK6, CDKN2B
PMID: 7859739, 8078588, 8001816, 8741839, 8259215

Reaction 4: MDM2 ubiquitinates TP53
12 Ubiquitin + p-S166,S188-MDM2 dimer, p-S166,S188-MDM2,MDM4:TP53 => PolyUb-TP53 Tetramer + p-S166,S188-MDM2 dimer, p-S166,S188-MDM2:MDM4
Compartment: nucleoplasm
Enzyme or catalyst: p-S166,S188-MDM2 dimer, p-S166,S188-MDM2,MDM4:TP53, ubiquitin protein ligase activity (EC 2.3.2.-)
Where:
  Ubiquitin = any of RPS27A(1-76), ubc(1-76), UBB(1-76) (uba52), UBB(77-152) (uba52), UBB(153-228) (uba52), ubb(1-76)
  p-S166,S188-MDM2 dimer, p-S166,S188-MDM2,MDM4:TP53 = complex of TP53 Tetramer, p-S166,S188-MDM2 dimer, p-S166,S188-MDM2:MDM4
  TP53 Tetramer = complex of 4 TP53
  p-S166,S188-MDM2 dimer, p-S166,S188-MDM2:MDM4 = any of p-S166,S188-MDM2 dimer, p-S166,S188-MDM2:MDM4
  p-S166,S188-MDM2 dimer = complex of 2 phospho-mdm2 {O-phospho-L-serine at 166, O-phospho-L-serine at 188}
  p-S166,S188-MDM2:MDM4 = complex of MDM4, phospho-mdm2 {O-phospho-L-serine at 166, O-phospho-L-serine at 188}
  PolyUb-TP53 Tetramer = complex of 4 PolyUb-TP53 (tp53)
  PolyUb-TP53 (tp53): with ubiquitinylated lysine
PMID: 9824166, 10722742, 14507994, 12421820, 21986495, 8319905, 10347217
Follows, from another pathway: MDM2 binds TP53 (in Regulation of TP53 Degradation)
Leads on, in another pathway, to: GTSE1 binds TP53 (in G2/M Checkpoints); Ubiquitinated TP53 translocates to the cytosol (in Regulation of TP53 Degradation)

Reaction 5: Phosphorylated ERF translocates to the cytosol
Homologues of p-T526-ERF [nucleoplasm] => Homologues of p-T526-ERF [cytosol]
Where:
  Homologues of p-T526-ERF = any of phospho-erf, phospho-erfl3
  phospho-erf: with O-phospho-L-threonine at 526
  phospho-erfl3: with O-phospho-L-threonine at 526
PMID: 14729966

Members (16): A0A0N4SUD2, cdk4, cdk6, cdkn2, erf, erfl3, ets2, id1, mapk1, mapk3, mdm2, mdm4, rps27a, tp53, uba52, ubc